DTDP-L-rhamnose biosynthesis in Nonomuraea longispora

Class: Carbohydrate biosynthesis. Proteins placed by automatic annotation (unreviewed entries).

Other members. Genes: rfbD (E1267_02430, A0A4R4NSG3)
